(R)-noradrenaline biosynthesis in Illadopsis cleaveri

Class: Catecholamine biosynthesis. Proteins placed by automatic annotation (unreviewed entries).

Sub-pathway: (R)-noradrenaline from dopamine
Step 1 of 1: dopamine beta-monooxygenase (EC 1.14.17.1). Genes: Dbh (ILLCLE_R10615, A0A7L1CDD0)
  dopamine + 2 L-ascorbate + O2 = (R)-noradrenaline + 2 monodehydro-L-ascorbate radical + H2O [RHEA:19117]
